Organism: Rattus norvegicus (translated from human by orthology)
Evidence: text mining, prediction, high-throughput screens or automatic expansion of pathway diagrams; not curated as such by hand

Text-mined or predicted regulation:
A6HC66 regulates transcription of [this gene product] [HTRIdb, PAZAR, DoRothEA confidence D; PMID 19828020]
Transcription factors without a cited paper, each regulates transcription of [this gene product]: A0A8I5ZMQ8, A6IHU9, Egr1, Epas1, Foxa1, Gata2, Gata3, Hnf4a, Prdm14, Tal1, Tfap2c, Tp53 [PAZAR, DoRothEA confidence D]; Esr1 [JASPAR, PAZAR, DoRothEA confidence C]

Target: Actl7b
Identifier: Q4QR76
Protein name: Actin-like protein 7B